Organism: Salinicoccus kekensis. Proteins placed by automatic annotation (unreviewed entries).

Sub-pathway: 4-methyl-5-(2-phosphoethyl)-thiazole from 5-(2-hydroxyethyl)-4-methylthiazole
Step 1 of 1: hydroxyethylthiazole kinase (EC 2.7.1.50). Genes: thiM (SAMN05878391_1535, A0A285UJT2)
  5-(2-hydroxyethyl)-4-methylthiazole + ATP = 4-methyl-5-(2-phosphooxyethyl)-thiazole + ADP + H(+) [RHEA:24212]

Sub-pathway: thiamine phosphate from 4-amino-2-methyl-5-diphosphomethylpyrimidine and 4-methyl-5-(2-phosphoethyl)-thiazole
Step 1 of 1: thiamine phosphate synthase (EC 2.5.1.3). Genes: thiE (SAMN05878391_1534, A0A285UL77)
  4-methyl-5-(2-phosphooxyethyl)-thiazole + 4-amino-2-methyl-5-(diphosphooxymethyl)pyrimidine + H(+) = thiamine phosphate + diphosphate [RHEA:22328]
  2-(2-carboxy-4-methylthiazol-5-yl)ethyl phosphate + 4-amino-2-methyl-5-(diphosphooxymethyl)pyrimidine + 2 H(+) = thiamine phosphate + CO2 + diphosphate [RHEA:47848]
  2-[(2R,5Z)-2-carboxy-4-methylthiazol-5(2H)-ylidene]ethyl phosphate + 4-amino-2-methyl-5-(diphosphooxymethyl)pyrimidine + 2 H(+) = thiamine phosphate + CO2 + diphosphate [RHEA:47844]

Not placed at a step:
Member: tRNA uracil 4-sulfurtransferase (EC 2.8.1.4). Genes: thiI (SAMN05878391_0781, A0A285UBP4)
  [ThiI sulfur-carrier protein]-S-sulfanyl-L-cysteine + a uridine in tRNA + 2 reduced [2Fe-2S]-[ferredoxin] + ATP + H(+) = [ThiI sulfur-carrier protein]-L-cysteine + a 4-thiouridine in tRNA + 2 oxidized [2Fe-2S]-[ferredoxin] + AMP + diphosphate [RHEA:24176]
  [ThiS sulfur-carrier protein]-C-terminal Gly-Gly-AMP + S-sulfanyl-L-cysteinyl-[cysteine desulfurase] + AH2 = [ThiS sulfur-carrier protein]-C-terminal-Gly-aminoethanethioate + L-cysteinyl-[cysteine desulfurase] + A + AMP + 2 H(+) [RHEA:43340]
Member: thiazole synthase (EC 2.8.1.10). Genes: thiG (SAMN05878391_1074, A0A285UH31)
  [ThiS sulfur-carrier protein]-C-terminal-Gly-aminoethanethioate + 2-iminoacetate + 1-deoxy-D-xylulose 5-phosphate = [ThiS sulfur-carrier protein]-C-terminal Gly-Gly + 2-[(2R,5Z)-2-carboxy-4-methylthiazol-5(2H)-ylidene]ethyl phosphate + 2 H2O + H(+) [RHEA:26297]
Member: aminopyrimidine aminohydrolase (EC 3.5.99.2). Genes: SAMN05878391_1159 (A0A285UGF5)
  4-amino-5-aminomethyl-2-methylpyrimidine + H2O = 4-amino-5-hydroxymethyl-2-methylpyrimidine + NH4(+) [RHEA:31799]
  thiamine + H2O = 5-(2-hydroxyethyl)-4-methylthiazole + 4-amino-5-hydroxymethyl-2-methylpyrimidine + H(+) [RHEA:17509]

Pathway: thiamine diphosphate biosynthesis (cofactor biosynthesis) in Salinicoccus kekensis.
